IMP biosynthesis via de novo pathway in Leptothrix ochracea L12

Class: Purine metabolism. Proteins placed by automatic annotation (unreviewed entries).

Sub-pathway: 5-amino-1-(5-phospho-D-ribosyl)imidazole from N(2)-formyl-N(1)-(5-phospho-D-ribosyl)glycinamide
Step 2 of 2: phosphoribosylformylglycinamidine cyclo-ligase (EC 6.3.3.1). Genes: LepocDRAFT_00001990 (I4Z5H6)
  2-formamido-N(1)-(5-O-phospho-beta-D-ribosyl)acetamidine + ATP = 5-amino-1-(5-phospho-beta-D-ribosyl)imidazole + ADP + phosphate + H(+) [RHEA:23032]
